Organism: Rattus norvegicus (translated from human by orthology)

Regulation collected from pathway and interaction resources:
Phosphorylation at Ser1154 by Rps6ka1 [PhosphoSite, SIGNOR; PMID 8663493]; Rps6ka1 [HPRD, KEA, PhosphoSite, Reactome, SIGNOR, phosphoELM; PMID 8663493]; Rps6ka2 [HPRD, KEA, PhosphoSite, Reactome, SIGNOR, phosphoELM; PMID 8663493]
Phosphorylation at Tyr1178 by Src [PhosphoSite, Reactome, phosphoELM]
Phosphorylation at Ser1179 by Csnk2a1 [HPRD, KEA, PhosphoSite, SIGNOR, phosphoELM; PMID 18452278, 18669648, 19651622, 20068231, 8592152]; Csnk2a2 [HPRD, KEA, PhosphoSite, SIGNOR, phosphoELM; PMID 17570479, 8592152]
Phosphorylation at Ser1183 by Csnk2a1 [HPRD, KEA, PhosphoSite, SIGNOR, phosphoELM; PMID 18452278, 18669648, 19651622, 20068231, 8592152]; Csnk2a2 [HPRD, KEA, PhosphoSite, SIGNOR, phosphoELM; PMID 17570479, 8592152]
Phosphorylation at Ser1250 by Mapk1 [HPRD, PhosphoSite, Reactome, phosphoELM]

Target: L1cam
Identifier: Q05695
Protein name: Neural cell adhesion molecule L1